Organism: Salinimonas iocasae. Proteins placed by automatic annotation (unreviewed entries).

Sub-pathway: glycine from L-threonine
Step 1 of 2: L-threonine 3-dehydrogenase (EC 1.1.1.103). Genes: tdh (FBQ74_00330, A0A5B7Y9L8)
  L-threonine + NAD(+) = (2S)-2-amino-3-oxobutanoate + NADH + H(+) [RHEA:13161]
Step 2 of 2: glycine C-acetyltransferase (EC 2.3.1.29). Genes: kbl (FBQ74_00325, A0A5B7Y9F2)
  glycine + acetyl-CoA = (2S)-2-amino-3-oxobutanoate + CoA [RHEA:20736]

Pathway: L-threonine degradation via oxydo-reductase pathway (amino-acid degradation) in Salinimonas iocasae.
